Aminoacyl-tRNA synthetases in Limihaloglobus sulfuriphilus SM-Chi-D1

Genome GCF_001999965.1 (Planctomycetota); 22 of 26 orthologous groups present.

- AlaS, Alanyl-tRNA synthetase (COG0013; EC 6.1.1.7): SMSP2_RS00105 (WP_146682005.1, 902 aa)
  tRNA(Ala) + L-alanine + ATP = L-alanyl-tRNA(Ala) + AMP + diphosphate
- AsnS, Aspartyl/asparaginyl-tRNA synthetase (COG0017; EC 6.1.1.22): SMSP2_RS03650 (WP_146682661.1, 503 aa)
  tRNA(Asn) + L-asparagine + ATP = L-asparaginyl-tRNA(Asn) + AMP + diphosphate + H(+)
- ArgS, Arginyl-tRNA synthetase (COG0018; EC 6.1.1.19): SMSP2_RS00715 (WP_146682114.1, 591 aa)
  tRNA(Arg) + L-arginine + ATP = L-arginyl-tRNA(Arg) + AMP + diphosphate
- AspS, Aspartyl-tRNA synthetase (COG0173; EC 6.1.1.12): SMSP2_RS01790 (WP_146682319.1, 602 aa)
  tRNA(Asp) + L-aspartate + ATP = L-aspartyl-tRNA(Asp) + AMP + diphosphate
- CysS, Cysteinyl-tRNA synthetase (COG0215; EC 6.1.1.16): SMSP2_RS10000 (WP_146683816.1, 492 aa)
  tRNA(Cys) + L-cysteine + ATP = L-cysteinyl-tRNA(Cys) + AMP + diphosphate
- GatA, Asp-tRNAAsn/Glu-tRNAGln amidotransferase A subunit or related amidase (COG0154; EC 6.3.5.7): SMSP2_RS00425 (WP_146682062.1, 490 aa)
  L-glutamyl-tRNA(Gln) + L-glutamine + ATP + H2O = L-glutaminyl-tRNA(Gln) + L-glutamate + ADP + phosphate + H(+)
- GatB, Asp-tRNAAsn/Glu-tRNAGln amidotransferase B subunit (COG0064): SMSP2_RS07915 (WP_146683436.1, 489 aa)
- GatC, Asp-tRNAAsn/Glu-tRNAGln amidotransferase C subunit (COG0721): SMSP2_RS00420 (WP_146682061.1, 102 aa)
- GRS1, Glycyl-tRNA synthetase (COG0423; EC 6.1.1.14): SMSP2_RS03615 (WP_146682654.1, 487 aa)
  tRNA(Gly) + glycine + ATP = glycyl-tRNA(Gly) + AMP + diphosphate
- HisS, Histidyl-tRNA synthetase (COG0124; EC 6.1.1.21): SMSP2_RS04865 (WP_146682881.1, 430 aa)
  tRNA(His) + L-histidine + ATP = L-histidyl-tRNA(His) + AMP + diphosphate + H(+)
- IleS, Isoleucyl-tRNA synthetase (COG0060; EC 6.1.1.5): SMSP2_RS13405 (WP_146684544.1, 949 aa)
  tRNA(Ile) + L-isoleucine + ATP = L-isoleucyl-tRNA(Ile) + AMP + diphosphate
- LeuS, Leucyl-tRNA synthetase (COG0495; EC 6.1.1.4): SMSP2_RS09355 (WP_146683693.1, 849 aa)
  tRNA(Leu) + L-leucine + ATP = L-leucyl-tRNA(Leu) + AMP + diphosphate
- LysU, Lysyl-tRNA synthetase (class II) (COG1190; EC 6.1.1.6): SMSP2_RS03090 (WP_146682559.1, 483 aa)
  tRNA(Lys) + L-lysine + ATP = L-lysyl-tRNA(Lys) + AMP + diphosphate
- MetG, Methionyl-tRNA synthetase (COG0143; EC 6.1.1.10): SMSP2_RS02095 (WP_146682375.1, 663 aa)
  tRNA(Met) + L-methionine + ATP = L-methionyl-tRNA(Met) + AMP + diphosphate
- PheS, Phenylalanyl-tRNA synthetase alpha subunit (COG0016; EC 6.1.1.20): SMSP2_RS00175 (WP_146682018.1, 329 aa)
  tRNA(Phe) + L-phenylalanine + ATP = L-phenylalanyl-tRNA(Phe) + AMP + diphosphate + H(+)
- PheT, Phenylalanyl-tRNA synthetase beta subunit (COG0072; EC 6.1.1.20): SMSP2_RS03265 (WP_146682592.1, 676 aa)
  tRNA(Phe) + L-phenylalanine + ATP = L-phenylalanyl-tRNA(Phe) + AMP + diphosphate + H(+)
- ProS, Prolyl-tRNA synthetase (COG0442; EC 6.1.1.15): SMSP2_RS02235 (WP_146682400.1, 578 aa)
  tRNA(Pro) + L-proline + ATP = L-prolyl-tRNA(Pro) + AMP + diphosphate
- SerS, Seryl-tRNA synthetase (COG0172; EC 6.1.1.11): SMSP2_RS06100 (WP_146683108.1, 421 aa)
  (1) tRNA(Ser) + L-serine + ATP = L-seryl-tRNA(Ser) + AMP + diphosphate + H(+). (2) tRNA(Sec) + L-serine + ATP = L-seryl-tRNA(Sec) + AMP + diphosphate + H(+)
- TrpS, Tryptophanyl-tRNA synthetase (COG0180; EC 6.1.1.2): SMSP2_RS04885 (WP_146682885.1, 321 aa)
  tRNA(Trp) + L-tryptophan + ATP = L-tryptophyl-tRNA(Trp) + AMP + diphosphate + H(+)
- TyrS, Tyrosyl-tRNA synthetase (COG0162; EC 6.1.1.1): SMSP2_RS07965 (WP_146683446.1, 400 aa)
  tRNA(Tyr) + L-tyrosine + ATP = L-tyrosyl-tRNA(Tyr) + AMP + diphosphate + H(+)
- ThrS, Threonyl-tRNA synthetase (COG0441; EC 6.1.1.3): SMSP2_RS05135 (WP_146682927.1, 640 aa)
  tRNA(Thr) + L-threonine + ATP = L-threonyl-tRNA(Thr) + AMP + diphosphate + H(+)
- ValS, Valyl-tRNA synthetase (COG0525; EC 6.1.1.9): SMSP2_RS11285 (WP_146684124.1, 1000 aa)
  tRNA(Val) + L-valine + ATP = L-valyl-tRNA(Val) + AMP + diphosphate
Not found in this genome: GlyS (COG0751), GlyQ (COG0752), LysS (COG1384), SepRS (COG2024)
